Phosphatidylethanolamine biosynthesis in Megalodesulfovibrio gigas DSM 1382 = ATCC 19364

Class: Phospholipid metabolism. Proteins placed by automatic annotation (unreviewed entries).

Sub-pathway: phosphatidylethanolamine from CDP-diacylglycerol
Step 2 of 2: phosphatidylserine decarboxylase (EC 4.1.1.65). Genes: psd (DGI_3184, T2GF23)
  a 1,2-diacyl-sn-glycero-3-phospho-L-serine + H(+) = a 1,2-diacyl-sn-glycero-3-phosphoethanolamine + CO2 [RHEA:20828]
